A KEGG organism pathway
Organism: Suncus etruscus (white-toothed pygmy shrew) (Eukaryotes > Animals > Mammals > Eulipotyphla)
The steps and any description are KEGG's general ones. This genome's genes are matched to them by orthology.

Interactions and regulation (reference wiring, genes placed by orthology)
* Key: -> activation, -| inhibition, => induced expression, =| repressed expression, --- binding, -+- dissociation, ..> indirect effect, -/- lost interaction, ... state change.
* CD80/CD86 -> CD28

Genes
* INS (126019098): insulin [K04526]
* GAD2 (126014468): glutamate decarboxylase 2 [K01580; EC 4.1.1.15]
* GAD1 (126009074): glutamate decarboxylase 1 [K01580; EC 4.1.1.15]
* PTPRN2 (126025471): receptor-type tyrosine-protein phosphatase N2 [K07817; EC 3.1.3.48]
* PTPRN (126001187): receptor-type tyrosine-protein phosphatase-like N isoform X1 [K07817; EC 3.1.3.48]
* CPE (126006833): carboxypeptidase E [K01294; EC 3.4.17.10]
* HSPD1 (126008926): 60 kDa heat shock protein, mitochondrial [K04077; EC 5.6.1.7]
* 125999193: LOW QUALITY PROTEIN: 60 kDa heat shock protein, mitochondrial-like [K04077; EC 5.6.1.7]
* ICA1 (126002046): islet cell autoantigen 1 [K19863]
* 125995697: DLA class II histocompatibility antigen, DR-1 beta chain-like isoform X1 [K06752]
* 125995698: mamu class II histocompatibility antigen, DR alpha chain [K06752]
* 125995700: DLA class II histocompatibility antigen, DR-1 beta chain-like [K06752]
* 125995701: DLA class II histocompatibility antigen, DR-1 beta chain-like [K06752]
* 125995706: HLA class II histocompatibility antigen, DR beta 3 chain-like [K06752]
* 125995802: DLA class II histocompatibility antigen, DR-1 beta chain-like [K06752]
* 125995804: DLA class II histocompatibility antigen, DR-1 beta chain-like [K06752]
* 125995805: LOW QUALITY PROTEIN: H-2 class II histocompatibility antigen, E-S beta chain-like [K06752]
* 125995808: LOW QUALITY PROTEIN: boLa class II histocompatibility antigen, DQB*0101 beta chain-like [K06752]
* 125995810: HLA class II histocompatibility antigen, DM beta chain [K06752]
* 125995811: HLA class II histocompatibility antigen, DM alpha chain [K06752]
* 125995812: HLA class II histocompatibility antigen, DP alpha 1 chain-like [K06752]
* 125995813: HLA class II histocompatibility antigen, DP beta 1 chain-like [K06752]
* CD80 (126025777): T-lymphocyte activation antigen CD80 [K05412]
* CD86 (126025761): T-lymphocyte activation antigen CD86 [K05413]
* CD28 (126008669): T-cell-specific surface glycoprotein CD28 [K06470]
* IL12A (126026256): interleukin-12 subunit alpha [K05406]
* IL12B (126011600): interleukin-12 subunit beta [K05425]
* IL2 (126004457): interleukin-2 [K05429]
* IFNG (126022183): interferon gamma [K04687]
* 125995773: H-2 class I histocompatibility antigen, Q10 alpha chain-like [K06751]
* 125995779: patr class I histocompatibility antigen, B-2 alpha chain-like [K06751]
* 125995781: class I histocompatibility antigen, Gogo-C*0203 alpha chain-like [K06751]
* 125995790: HLA class I histocompatibility antigen, alpha chain G-like [K06751]
* 125995959: H-2 class I histocompatibility antigen, Q10 alpha chain-like [K06751]
* 125996242: class I histocompatibility antigen, Gogo-B*0103 alpha chain-like [K06751]
* 125996451: patr class I histocompatibility antigen, A-2 alpha chain-like isoform X1 [K06751]
* 125996455: class I histocompatibility antigen, Gogo-B*0103 alpha chain-like [K06751]
* 126016397: popy Class I histocompatibility antigen, A-1 alpha chain-like [K06751]
* PRF1 (126030878): perforin-1 [K07818]
* 126001704: mast cell protease 1A-like [K01353; EC 3.4.21.79]
* 126001706: LOW QUALITY PROTEIN: cathepsin G-like [K01353; EC 3.4.21.79]
* 126001707: granzyme B-like [K01353; EC 3.4.21.79]
* LTA (125996224): lymphotoxin-alpha [K05468]
* TNF (125996221): tumor necrosis factor [K03156]
* IL1A (126023995): interleukin-1 alpha [K04383]
* IL1B (126024019): interleukin-1 beta [K04519]

Compounds on the reference map, across all species
Hydrogen peroxide; Nitric oxide; Superoxide

The pathway described above: Type I diabetes mellitus - Suncus etruscus (white-toothed pygmy shrew)
KEGG pathway setr04940
Class: Human Diseases > Endocrine and metabolic disease

Type I diabetes mellitus is a disease that results from autoimmune destruction of the insulin-producing beta-cells. Certain beta-cell proteins act as autoantigens after being processed by antigen-presenting cell (APC), such as macrophages and dendritic cells, and presented in a complex with MHC-II molecules on the surface of the APC. Then immunogenic signals from APC activate CD4+ T cells, predominantly of the Th1 subset. Antigen-activated Th1 cells produce IL-2 and IFNgamma. They activate macrophages and cytotoxic CD8+ T cells, and these effector cells may kill islet beta-cells by one or both of two types of mechanisms: (1) direct interactions of antigen-specific cytotoxic T cells with a beta-cell autoantigen-MHC-I complex on the beta-cell, and (2) non-specific inflammatory mediators, such as free radicals/oxidants and cytokines (IL-1, TNFalpha, TNFbeta, IFNgamma). Type I diabetes is a polygenic disease. One of the principle determining genetic factors in diabetes incidence is the inheritance of mutant MHC-II alleles. Another plausible candidate gene is the insulin gene.

Related pathways
* Apoptosis; T cell receptor signaling pathway
